Reactions with no subsystem in unclassified Parabacteroides (metagenomic species pangenome msp_0694) (part 2 of 3)
Subsystem of Gut microbiome atlas model msp_0694, a genome-scale metabolic model of unclassified Parabacteroides (metagenomic species pangenome msp_0694). It holds 504 reactions.

reaction | equation | compartment | EC | gene rule | PMID
rxn09978: beta-glucosidase (methyl-alpha-D-glucoside) | H2O + alpha-Methyl-D-glucoside <=> D-Glucose + Methanol | cytosol | 3.2.1.21 | - | -
rxn09979: beta-glucosidase | H2O + beta-Methylglucoside <=> D-Glucose + Methanol | cytosol | 3.2.1.21 | - | -
rxn06196: Protein-L-glutamate-O4-methyl-ester acylhydrolase | H2O + Protein glutamate methyl ester <=> H+ + Methanol + Protein glutamate | cytosol | 3.1.1.61 | - | -
rxn06195: S-Adenosyl-L-methionine:protein-L-glutamate O-methyltransferase | S-Adenosyl-L-methionine + Protein glutamate => S-Adenosyl-homocysteine + Protein glutamate methyl ester | cytosol | 2.1.1.80 | - | -
rxn08582: aldose-1-epimerase | beta D-Galactose <=> Galactose | cytosol | 5.1.3.3 | - | -
rxn01259: Isomaltose 6-alpha-D-glucanohydrolase | H2O + Brachiose => 2 D-Glucose | cytosol | 3.2.1.10 | - | -
rxn01321: N-Acyl-O-acetylneuraminate O-acetylesterase | H2O + N-Acetyl-O-acetylneuraminate => Acetate + H+ + Neu5Ac | cytosol | 3.1.1.53 | - | -
rxn01339: 3beta-Hydroxyandrost-5-en-17-one:NADP+ 3-oxidoreductase | NADP + DHA <=> NADPH + H+ + Androstenedione | cytosol | 1.1.1.145, 5.3.3.1 | - | -
rxn01441: N-Sulfo-D-glucosamine sulfohydrolase | H2O + N-Sulfo-D-glucosamine => Sulfate + GLUM | cytosol | 3.10.1.1 | - | -
rxn01562: Pyrimidine-5'-nucleotide phosphoribo(deoxyribo)hydrolase | H2O + Pyrimidine 5'-nucleotide => 3 H+ + ribose-5-phosphate + Pyrimidine | cytosol | 3.2.2.10 | - | -
rxn01587: Pregnenolone:NADP+ 3-oxidoreductase | NADP + Pregnenolone <=> NADPH + H+ + Progesterone | cytosol | 1.1.1.145, 5.3.3.1 | - | -
rxn01741: Shikimate:NADP+ 5-oxidoreductase | NADPH + H+ + 5-Dehydroshikimate => NADP + Shikimate | cytosol | 1.1.1.25 | - | -
rxn01810: Testosterone delta5-delat4-isomerase | NADPH + H+ + Testosterone <=> NADP + Androstenediol | cytosol | 1.1.1.145, 5.3.3.1 | - | -
rxn01829: L-Arabinono-1,5-lactone lactonohydrolase | H2O + L-Arabinono-1,5-lactone => H+ + L-Arabinonate | cytosol | 3.1.1.17 | - | -
rxn01901: 5alpha-cholestan-3-one:NADP+ delta7-oxidoreductase | NADPH + H+ + Cholestenone => NADP + 5alpha-Cholestan-3-one | cytosol | 1.3.1.22 | - | -
rxn01914: 3-Oxo-delta5-steroid delta5-delat4-isomerase | 3-Oxo-delta5-steroid <=> 3-Oxo-delta4-steroid | cytosol | 5.3.3.1 | - | -
rxn01982: 2-Acyl-sn-glycero-3-phosphocholine acylhydrolase | H2O + 3-Lysolecithin => Carboxylic acid + H+ + Glycerophosphocholine | cytosol | 3.1.1.5 | - | -
rxn02040: Cortisol delta5-delat4-isomerase | NADPH + H+ + Cortisol <=> NADP + 11beta,17alpha,21-Trihydroxypregnenolone | cytosol | 1.1.1.145, 5.3.3.1 | - | -
rxn02046: D-O-Phosphoserine phosphohydrolase | H2O + D-O-Phosphoserine => Phosphate + H+ + D-Serine | cytosol | 3.1.3.3 | - | -
rxn02138: dTDPglucose 4-epimerase | dTDPglucose <=> dTDP-galactose | cytosol | 5.1.3.2 | - | -
rxn02187: 2-Acetolactate methylmutase | 2-Oxo-3-hydroxyisovalerate => ALCTT | cytosol | 5.4.99.3, 1.1.1.86 | - | -
rxn02195: 3'-Ribonucleotide phosphohydrolase | H2O + 3'-Ribonucleotide => Phosphate + H+ + Ribonucleoside | cytosol | 3.1.3.6 | - | -
rxn02272: 3beta-Hydroxy-delta5-steroid:NAD+ 3-oxidoreductase | NADH + H+ + 3-Oxo-delta5-steroid => NAD + 3beta-Hydroxy-delta5-steroid | cytosol | 1.1.1.145 | - | -
rxn02386: 17alpha-Hydroxypregnenolone:NADP+ 3-oxidoreductase | NADP + 17alpha-Hydroxypregnenolone <=> NADPH + H+ + 17alpha-Hydroxyprogesterone | cytosol | 1.1.1.145, 5.3.3.1 | - | -
rxn02454: Nucleoside-2',3'-cyclic-phosphate 3'-nucleotidohydrolase | H2O + 2',3'-Cyclic nucleotide => Nucleoside 3'-phosphate | cytosol | 3.1.4.16 | - | -
rxn02581: Galactosylglycerol galactohydrolase | H2O + Galactosylglycerol => Glycerol + Galactose | cytosol | 3.2.1.23 | - | -
rxn02822: Digalactosylceramide galactohydrolase | H2O + Digalactosylceramide => Galactose + Cerebroside | cytosol | 3.2.1.22 | - | -
rxn02849: L-Glutaminyl-peptide gamma-gluramyltransferase (cyclizing) | H+ + L-Glutaminyl-peptide => NH3 + 5-Oxoprolyl-peptide | cytosol | 2.3.2.5 | - | -
rxn02875: N-Acetylmuramoyl-Ala amidohydrolase | H2O + N-Acetylmuramoyl-Ala <=> L-Alanine + N-Acetyl-D-muramoate | cytosol | 3.5.1.28 | - | -
rxn09521: g-glutamyltransferase | L-Alanine + GSH <=> Cys-Gly + 5-L-Glutamyl-L-alanine | cytosol | 2.3.2.2 | - | -
rxn14346: N-Acetylmuramoyl-Ala amidohydrolase | H2O + N-Acetylmuramoyl-Ala <=> L-Alanine + N-Acetylmuramate | cytosol | 3.5.1.28 | - | -
rxn02898: O-Succinylbenzoyl-CoA 1,4-dihydroxy-2-naphthoate-lyase | Succinylbenzoyl-CoA => CoA + 1-4-Dihydroxy-2-naphthoate | cytosol | 4.1.3.36 | - | -
rxn02906: 21-Hydroxypregnenolone:NADP+ 3-oxidoreductase | NADP + 21-Hydroxypregnenolone <=> NADPH + H+ + DOC | cytosol | 1.1.1.145, 5.3.3.1 | - | -
rxn02922: Trihexosylceramide N-acetylhexosaminohydrolase | H2O + Globoside => N-Acetyl-D-chondrosamine + Trihexosylceramide | cytosol | 3.2.1.52 | - | -
rxn03102: 1-(1-Alkenyl)-sn-glycero-3-phosphocholine acylhydrolase | H2O + 1-Alkenylglycerophosphocholine => H+ + Glycerophosphocholine + Alkenate | cytosol | 3.1.1.5 | - | -
rxn03129 | FADH2 + 3alpha,7alpha-Dihydroxy-5beta-cholest-24-enoyl-CoA => FAD + 3alpha,7alpha-Dihydroxy-5beta-cholestanoyl-CoA | cytosol | 1.3.99.- | - | -
rxn03148 | FADH2 + 3alpha,7alpha,12alpha-Trihydroxy-5beta-cholest-24-enoyl-CoA => FAD + 3alpha,7alpha,12alpha-Trihydroxy-5beta-cholestanoyl-CoA | cytosol | 1.3.99.- | - | -
rxn03199: 16alpha-Hydroxyandrost-4-ene-3,17-dione delta5-delat4-isomerase | NADPH + H+ + 4-Androsten-16alpha-ol-3,17-dione <=> NADP + 16alpha-Hydroxydehydroepiandrosterone | cytosol | 1.1.1.145, 5.3.3.1 | - | -
rxn03264: ATP:L-methione S-adenosyltransferase | H2O + ATP + Selenomethionine <=> Phosphate + PPi + Se-Adenosylselenomethionine | cytosol | 2.5.1.6 | - | -
rxn03269: dTDP-6-deoxy-L-mannose:NADP+ 4-oxidoreductase | NADPH + H+ + GDP-4-oxo-L-rhamnose => NADP + GDP-L-rhamnose | cytosol | 1.1.1.133 | - | -
rxn03282 | NAD + 5beta-Cholestane-3alpha,7alpha,26-triol <=> NADH + H+ + 3alpha,7alpha-Dihydroxy-5beta-cholestan-26-al | cytosol | 1.1.1.1 | - | -
rxn03319: 11-Deoxycortisol delta5-delat4-isomerase | NADPH + H+ + Cortodoxone <=> NADP + 17alpha,21-Dihydroxypregnenolone | cytosol | 1.1.1.145, 5.3.3.1 | - | -
rxn03374: Selenocystathionine Lysteine-lyase (deaminating) | H2O + Selenocystathionine <=> NH3 + 2-Oxobutyrate + Selenocysteine | cytosol | 4.4.1.1 | - | -
rxn03378: Se-Adenosylselenohomocysteine hydrolase | H2O + Se-Adenosylselenohomocysteine <=> Adenosine + Selenohomocysteine | cytosol | 3.3.1.1 | - | -
rxn03387: Bilirubin beta-diglucuronide glucuronosohydrolase | 2 H2O + 4 H+ + Bilirubin-bisglucuronoside => 2 Glucuronate + D-Urobilinogen | cytosol | 3.2.1.31 | - | -
rxn11641: Bilirubin beta-diglucuronide glucuronosohydrolase | 2 H2O + 6 H+ + Bilirubin-bisglucuronoside + Donor <=> 2 Glucuronate + D-Urobilinogen + Oxidized donor | cytosol | 1.-.-.-, 3.2.1.31 | - | -
rxn03409: Undecaprenyl-diphospho-N-acetylmuramoyl-(N-acetylglucosamine)- | ATP + NH3 + Undecaprenyl-diphospho-N-acetylmuramoyl--N-acetylglucosamine-L-ala-D-glu-meso-2-6-diaminopimeloyl-D-ala-D-ala => ADP + Phosphate + H+ + Undecaprenyl-diphospho-N-acetylmuramoyl-(N-acetylglucosamine)-L-alanyl-D-glutaminyl-meso-2,6-diaminopimeloyl-D-alanyl-D-alanine | cytosol | 6.3.1.2 | - | -
rxn06838: L-Alanyl-tRNA:UDP-N-acetylmuramoyl-L-alanyl-D-glutamyl-L-lysyl-D- | Undecaprenyl-diphospho-N-acetylmuramoyl-(N-acetylglucosamine)-L-alanyl-D-glutaminyl-meso-2,6-diaminopimeloyl-D-alanyl-D-alanine + 5 Glycyl-tRNA(Gly) => 5 H+ + Undecaprenyl-diphospho-N-acetylmuramoyl-(N-acetylglucosamine)-L- alanyl-D-glutaminyl-meso-2,6-diaminopimeloyl-(glycyl)5-D-alanyl-D- alanine + 5 tRNA(Gly) | cytosol | 2.3.2.10 | - | -
rxn06837: L-Alanyl-tRNA:UDP-N-acetylmuramoyl-L-alanyl-D-glutamyl-L-lysyl-D- | 4 H+ + Undecaprenyl-diphospho-N-acetylmuramoyl-(N-acetylglucosamine)-L- alanyl-D-isoglutaminyl-L-lysyl-(glycyl)5-D-alanyl-D-alanine + 5 tRNA(Gly) => Undecaprenyl-diphospho-N-acetylmuramoyl-(N-acetylglucosamine)-L-alanyl-D-isoglutaminyl-L-lysyl-D-alanyl-D-alanine + 5 Glycyl-tRNA(Gly) | cytosol | 2.3.2.10 | - | -
rxn06836: L-Alanyl-tRNA:UDP-N-acetylmuramoyl-L-alanyl-D-glutamyl-L-lysyl-D- | Undecaprenyl-diphospho-N-acetylmuramoyl-(N-acetylglucosamine)-L-alanyl-D-glutaminyl-L-lysyl-D-alanyl-D-alanine + 5 Glycyl-tRNA(Gly) => 5 H+ + Undecaprenyl-diphospho-N-acetylmuramoyl-(N-acetylglucosamine)-L- alanyl-D-glutaminyl-L-lysyl-(glycyl)5-D-alanyl-D-alanine + 5 tRNA(Gly) | cytosol | 2.3.2.10 | - | -
rxn03462: Gal-beta1->3GalNAc-beta1->4Gal-beta1->4Glc-beta1->1'Cer | H2O + GA1 => Galactose + GA2 | cytosol | 3.2.1.23 | - | -
rxn02495: beta-D-Galactosyl-1,4-beta-D-glucosylceramide | H2O + GA2 => N-Acetyl-D-chondrosamine + LacCer | cytosol | 3.2.1.52 | - | -
rxn03465: Acylneuraminyl hydrolase | H2O + GQ1 => Neu5Ac + GT1b | cytosol | 3.2.1.18 | - | -
rxn03467 | H2O + GT1b => Neu5Ac + GD1b | cytosol | 3.2.1.18 | - | -
rxn03548 | trans-3-Chloro-2-propene-1-ol => 2 H+ + 3-Chloroallyl aldehyde | cytosol | 1.1.1.1 | - | -
rxn03549 | cis-3-Chloro-2-propene-1-ol => 2 H+ + 3-Chloroallyl aldehyde | cytosol | 1.1.1.1 | - | -
rxn03902: UDPMurAc(oyl-L-Ala-D-gamma-Glu-L-Lys-D-Ala-D-Ala):undecaprenyl- | Undecaprenylphosphate + UDP-N-acetylmuramoyl-L-alanyl-D-glutamyl-L-lysyl-D-alanyl-D-alanine <=> UMP + N-acetylmuramoyl-L-alanyl-D-glutamyl-L-lysyl-D-alanyl-D-alanine-diphosphoundecaprenol | cytosol | 2.7.8.13 | - | -
rxn03405: UDP-N-acetylglucosamine-N-acetylmuramyl-(pentapeptide)pyrophosphoryl-undecaprenol N-acetylglucosamine transferase | UDP-N-acetylglucosamine + N-acetylmuramoyl-L-alanyl-D-glutamyl-L-lysyl-D-alanyl-D-alanine-diphosphoundecaprenol <=> UDP + Undecaprenyl-diphospho-N-acetylmuramoyl-(N-acetylglucosamine)-L-alanyl-D-glutamyl-L-lysyl-D-alanyl-D-alanine | cytosol | 2.4.1.227 | - | -
rxn03406: Undecaprenyl-diphospho-N-acetylmuramoyl-(N-acetylglucosamine)- | ATP + NH3 + Undecaprenyl-diphospho-N-acetylmuramoyl-(N-acetylglucosamine)-L-alanyl-D-glutamyl-L-lysyl-D-alanyl-D-alanine => ADP + Phosphate + H+ + Undecaprenyl-diphospho-N-acetylmuramoyl-(N-acetylglucosamine)-L-alanyl-D-glutaminyl-L-lysyl-D-alanyl-D-alanine | cytosol | 6.3.1.2 | - | -
rxn03964: (R)-2-Hydroxyacid:NADP+ oxidoreductase | NADP + (S)-3-Sulfolactate <=> NADPH + H+ + 3-Sulfopyruvate | cytosol | 1.1.1.272 | - | -
rxn03990: nitric oxide, NAD(P)H2:oxygen oxidoreductase | NADH + 2 O2 + 2 NO => NAD + H+ + 2 Nitrate | cytosol | 1.14.12.17 | - | -
rxn03991: nitric oxide, NADPH2:oxygen oxidoreductase | NADPH + 2 O2 + 2 NO => NADP + H+ + 2 Nitrate | cytosol | 1.14.12.17 | - | -
rxn04137: L-serine:NADP+ 3-oxidoreductase | NADPH + H+ + 2-Aminomalonate semialdehyde => NADP + L-Serine | cytosol | 1.1.1.276 | - | -
rxn10111: Phosphatidylserine syntase (Ecoli) | L-Serine + CDP-diacylglycerol => CMP + phosphatidylserine (Ecoli) | cytosol | 2.7.8.8 | - | -
rxn10110: Phosphatidylserine decarboxylase (Ecoli) | H+ + phosphatidylserine (Ecoli) => CO2 + Phosphatidylethanolamine (Ecoli) | cytosol | 4.1.1.65 | - | -
rxn04286 | dTDP-4-oxo-6-deoxy-D-glucose <=> dTDP-3-oxo-6-deoxy-D-glucose | cytosol | - | - | -
rxn04866 | NADPH + H+ + GDP-4-keto-6-L-deoxygalactose => NADP + GDP-L-fucose | cytosol | 1.1.1.271 | - | -
rxn04960: CoA:NADP+ oxidoreductase | NADPH + H+ + CoA-disulfide => NADP + 2 CoA | cytosol | 1.8.1.14 | - | -
rxn05030: di-trans,poly-cis-decaprenyl-diphosphate:isopentenyl-diphosphate | Isopentenyldiphosphate + all trans Decaprenyl diphosphate => PPi + Bactoprenyl diphosphate | cytosol | 2.5.1.31 | - | -
rxn08958: murein polymerizing transglycosylase 2 (three linked units) | Undecaprenyl-diphospho-N-acetylmuramoyl--N-acetylglucosamine-L-ala-D-glu-meso-2-6-diaminopimeloyl-D-ala-D-ala + two linked disacharide pentapeptide murein units (uncrosslinked, middle of chain) <=> Bactoprenyl diphosphate + three linked disacharide pentapeptide murein units (uncrosslinked, middle of chain) | cytosol | - | - | -
rxn08889: murein crosslinking transpeptidase 1A:(A2pm->D-ala) (periplasm) | three linked disacharide pentapeptide murein units (uncrosslinked, middle of chain) <=> 2 D-Alanine + three disacharide linked murein units (pentapeptide crosslinked tetrapeptide (A2pm->D-ala) tetrapeptide corsslinked tetrapeptide (A2pm->D-ala)) (middle of chain) | cytosol | - | - | -
rxn08890: murein D,D-carboxypeptidase (murein5px4p) (periplasm) | H2O + two disacharide linked murein units, pentapeptide crosslinked tetrapeptide (A2pm->D-ala) (middle of chain) <=> D-Alanine + two disacharide linked murein units, tetrapeptide corsslinked tetrapeptide (A2pm->D-ala) (middle of chain) | cytosol | 3.4.16.4 | - | -
rxn08891: murein D,D-carboxypeptidase (murein5px4px4p) (periplasm) | H2O + three disacharide linked murein units (pentapeptide crosslinked tetrapeptide (A2pm->D-ala) tetrapeptide corsslinked tetrapeptide (A2pm->D-ala)) (middle of chain) <=> D-Alanine + three disacharide linked murein units (tetrapeptide crosslinked tetrapeptide (A2pm->D-ala) & tetrapeptide corsslinked tetrapeptide (A2pm->D-ala)) (middle of chain) | cytosol | 3.4.16.4 | - | -
rxn08892: murein D,D-carboxypeptidase (murein5p5p) (periplasm) | H2O + two linked disacharide pentapeptide murein units (uncrosslinked, middle of chain) <=> D-Alanine + two linked disacharide pentapeptide and tetrapeptide murein units (uncrosslinked, middle of chain) | cytosol | 3.4.16.4 | - | -
rxn08893: murein D,D-carboxypeptidase (murein5p4p) (periplasm) | H2O + two linked disacharide pentapeptide and tetrapeptide murein units (uncrosslinked, middle of chain) <=> D-Alanine + two linked disacharide tetrapeptide murein units (uncrosslinked, middle of chain) | cytosol | 3.4.16.4 | - | -
rxn08894: murein D,D-carboxypeptidase (murein5p3p) (periplasm) | H2O + two linked disacharide pentapeptide and tripeptide murein units (uncrosslinked, middle of chain) <=> D-Alanine + two linked disacharide tetrapeptide and tripeptide murein units (uncrosslinked, middle of chain) | cytosol | 3.4.16.4 | - | -
rxn08927: murein L,D-carboxypeptidase (murein4p4p) (periplasm) | H2O + two linked disacharide tetrapeptide murein units (uncrosslinked, middle of chain) <=> D-Alanine + two linked disacharide tetrapeptide and tripeptide murein units (uncrosslinked, middle of chain) | cytosol | 3.4.17.13 | - | -
rxn08929: murein L,D-carboxypeptidase (murein4p3p) (periplasm) | H2O + two linked disacharide tetrapeptide and tripeptide murein units (uncrosslinked, middle of chain) <=> D-Alanine + two linked disacharide tripeptide murein units (uncrosslinked, middle of chain) | cytosol | 3.4.17.13 | - | -
rxn10191: D-alanine-poly(phosphoribitol) ligase | 45 ATP + 45 D-Alanine + Prenol-45n teichoic acid => 45 PPi + 45 AMP + Prenol-45n teichoic acid-alanine substituted | cytosol | 6.1.1.13 | - | -
rxn08897: murein D,D-endopeptidase (murein5px4p) (periplasm) | H2O + two disacharide linked murein units, pentapeptide crosslinked tetrapeptide (A2pm->D-ala) (middle of chain) <=> two linked disacharide pentapeptide and tetrapeptide murein units (uncrosslinked, middle of chain) | cytosol | - | - | -
rxn05050: 5'-ribonucleotide phosphohydrolase | H2O + 5'-Ribonucleotide => Phosphate + H+ + Ribonucleoside | cytosol | 3.1.3.5 | - | -
rxn05274: KAS1 | 10 NADPH + 14 H+ + 5 Malonyl-CoA + Isobutyryl-CoA => 4 H2O + 10 NADP + 6 CoA + 5 CO2 + fa1 | cytosol | 2.3.1.41 | - | -
rxn05247: FACOAL140(ISO) | ATP + CoA + H+ + fa1 => PPi + AMP + fa1coa | cytosol | 6.2.1.3 | - | -
rxn10216: isotetradecanoyl-1-acylglycerol-3-phosphate O-acyltransferase | fa1coa + 1-isotetradecanoyl-sn-glycerol 3-phosphate => CoA + 1,2-diisotetradecanoyl-sn-glycerol 3-phosphate | cytosol | 2.3.1.51 | - | -
rxn10404: fatty-acid--CoA ligase (Iso-C14:0) | ATP + CoA + H+ + fa1 => PPi + AMP + Iso-C14:0 CoA | cytosol | 6.2.1.3 | - | -
rxn05275: KAS11 | 12 NADPH + 17 H+ + 6 Malonyl-CoA + Isovaleryl-CoA => 5 H2O + 12 NADP + 7 CoA + 6 CO2 + fa11 | cytosol | 2.3.1.41 | - | -
rxn05252: FACOAL170(ISO) | ATP + CoA + H+ + fa11 => PPi + AMP + fa11coa | cytosol | 6.2.1.3 | - | -
rxn10214: isoheptadecanoyl-1-acylglycerol-3-phosphate O-acyltransferase | fa11coa + 1-isoheptadecanoyl-sn-glycerol 3-phosphate => CoA + 1,2-diisoheptadecanoyl-sn-glycerol 3-phosphate | cytosol | 2.3.1.51 | - | -
rxn10409: fatty-acid--CoA ligase (Iso-C17:0) | ATP + CoA + H+ + fa11 => PPi + AMP + Iso-C17:0 CoA | cytosol | 6.2.1.3 | - | -
rxn05276: KAS12 | 12 NADPH + 17 H+ + 6 Malonyl-CoA + 2-Methylbutyryl-CoA => 5 H2O + 12 NADP + 7 CoA + 6 CO2 + fa12 | cytosol | 2.3.1.41 | - | -
rxn05251: FACOAL170(anteiso) | ATP + CoA + H+ + fa12 => PPi + AMP + fa12coa | cytosol | 6.2.1.3 | - | -
rxn10215: anteisoheptadecanoyl-1-acylglycerol-3-phosphate O-acyltransferase | fa12coa + 1-anteisoheptadecanoyl-sn-glycerol 3-phosphate => CoA + 1,2-dianteisoheptadecanoyl-sn-glycerol 3-phosphate | cytosol | 2.3.1.51 | - | -
rxn10408: fatty-acid--CoA ligase (anteiso-C17:0) | ATP + CoA + H+ + fa12 => PPi + AMP + Anteiso-C17:0 CoA | cytosol | 6.2.1.3 | - | -
rxn05278: KAS3 | 10 NADPH + 14 H+ + 5 Malonyl-CoA + Isovaleryl-CoA => 4 H2O + 10 NADP + 6 CoA + 5 CO2 + fa3 | cytosol | 2.3.1.41 | - | -
rxn05249: FACOAL150(ISO) | ATP + CoA + H+ + fa3 => PPi + AMP + fa3coa | cytosol | 6.2.1.3 | - | -
rxn10217: isopentadecanoyl-1-acylglycerol-3-phosphate O-acyltransferase | fa3coa + 1-isopentadecanoyl-sn-glycerol 3-phosphate => CoA + 1,2-diisopentadecanoyl-sn-glycerol 3-phosphate | cytosol | 2.3.1.51 | - | -
rxn10406: fatty-acid--CoA ligase (Iso-C15:0) | ATP + CoA + H+ + fa3 => PPi + AMP + Iso-C15:0 CoA | cytosol | 6.2.1.3 | - | -
rxn05279: KAS4 | 10 NADPH + 14 H+ + 5 Malonyl-CoA + 2-Methylbutyryl-CoA => 4 H2O + 10 NADP + 6 CoA + 5 CO2 + fa4 | cytosol | 2.3.1.41 | - | -
rxn05248: FACOAL150(anteiso) | ATP + CoA + H+ + fa4 => PPi + AMP + fa4coa | cytosol | 6.2.1.3 | - | -
rxn10218: anteisopentadecanoyl-1-acylglycerol-3-phosphate O-acyltransferase | fa4coa + 1-anteisopentadecanoyl-sn-glycerol 3-phosphate => CoA + 1,2-dianteisopentadecanoyl-sn-glycerol 3-phosphate | cytosol | 2.3.1.51 | - | -
rxn10405: fatty-acid--CoA ligase (anteiso-C15:0) | ATP + CoA + H+ + fa4 => PPi + AMP + Anteiso-C15:0 CoA | cytosol | 6.2.1.3 | - | -
rxn05280: KAS6 | 12 NADPH + 17 H+ + 6 Malonyl-CoA + Isobutyryl-CoA => 5 H2O + 12 NADP + 7 CoA + 6 CO2 + fa6 | cytosol | 2.3.1.41 | - | -
rxn05250: FACOAL160(ISO) | ATP + CoA + H+ + fa6 => PPi + AMP + fa6coa | cytosol | 6.2.1.3 | - | -
rxn10219: isohexadecanoyl-1-acylglycerol-3-phosphate O-acyltransferase | fa6coa + 1-isohexadecanoyl-sn-glycerol 3-phosphate => CoA + 1,2-diisohexadecanoyl-sn-glycerol 3-phosphate | cytosol | 2.3.1.51 | - | -
rxn10407: fatty-acid--CoA ligase (Iso-C16:0) | ATP + CoA + H+ + fa6 => PPi + AMP + Iso-C16:0 CoA | cytosol | 6.2.1.3 | - | -
rxn05778 | NADH + NH3 + 2-Oxo acid => H2O + NAD + alpha-Amino acid | cytosol | 1.4.1.1, 1.4.1.2, 1.4.1.3, 1.4.1.4, 1.4.1.5, 1.4.1.7, 1.4.1.8, 1.4.1.9, 1.4.1.10, 1.4.1.12, 1.4.1.15, 1.4.1.19, 1.4.1.20 | - | -
rxn05779 | NADPH + NH3 + 2-Oxo acid => H2O + NADP + alpha-Amino acid | cytosol | 1.4.1.1, 1.4.1.2, 1.4.1.3, 1.4.1.4, 1.4.1.5, 1.4.1.7, 1.4.1.8, 1.4.1.9, 1.4.1.10, 1.4.1.12, 1.4.1.15, 1.4.1.19, 1.4.1.20 | - | -
rxn05856: 3-Acylpyruvate acylhydrolase | H2O + 3-Acylpyruvate => Pyruvate + Carboxylic acid + H+ | cytosol | 3.7.1.5 | - | -
rxn05872: Secondary_alcohol:NAD+ oxidoreductase | NADH + H+ + Ketone => NAD + Secondary alcohol | cytosol | 1.1.1.1 | - | -
rxn05874: Orthophosphoric-monoester phosphohydrolase (alkaline optimum) | H2O + Phosphate monoester => Phosphate + Alcohol + H+ | cytosol | 3.1.3.1, 3.1.3.2 | - | -
rxn05934: L-Histidinal:NAD+ oxidoreductase | 2 NADH + H+ + L-Histidine => H2O + 2 NAD + L-Histidinal | cytosol | 1.1.1.23 | - | -
rxn05962: 2-Lysophosphatidylcholine acylhydrolase | 2 H2O + Lecithin => 2 Carboxylic acid + 2 H+ + Glycerophosphocholine | cytosol | 3.1.1.5 | - | -
rxn05990: triacylglycerol acylhydrolase | H2O + Triglyceride => Carboxylic acid + H+ + 1,2-Diacyl-sn-glycerol | cytosol | 3.1.1.3, 3.1.1.34, 3.1.1.79 | - | -
rxn06218: 1,2-Diacyl-sn-glycerol acylhydrolase | H2O + 1,2-Diacyl-sn-glycerol => Carboxylic acid + H+ + 2-Glyceride | cytosol | 3.1.1.3 | - | -
rxn05994: acyl-[acyl-carrier-protein]:NAD+ oxidoreductase | NADH + H+ + trans-2,3-Dehydroacyl-[acyl-carrier protein] => NAD + Acyl-[acyl-carrier protein] | cytosol | 1.3.1.9 | - | -
rxn05995: Acyl-[acyl-carrier protein]:NADP+ oxidoreductase (A-specific) | NADPH + H+ + trans-2,3-Dehydroacyl-[acyl-carrier protein] => NADP + Acyl-[acyl-carrier protein] | cytosol | 1.3.1.10, 1.3.1.39 | - | -
rxn06108: NADH:ubiquinone oxidoreductase | NADH + H+ + Q => NAD + QH2 | cytosol | 1.6.5.3 | - | -
rxn06182: Protein-tyrosine-phosphate phosphohydrolase | H2O + Protein tyrosine phosphate => Phosphate + H+ + Protein tyrosine | cytosol | 3.1.3.48 | - | -
rxn06285 | S-Adenosyl-L-methionine + DNA adenine => S-Adenosyl-homocysteine + H+ + DNA 6-methylaminopurine | cytosol | 2.1.1.72 | - | -
rxn06293: S-Adenosyl-L-methionine:DNA-cytosine N-methyltransferase | S-Adenosyl-L-methionine + DNA cytosine => S-Adenosyl-homocysteine + H+ + DNA N4-methylcytosine | cytosol | 2.1.1.113 | - | -
rxn06298: tRNA-uridine uracilmutase | tRNA uridine => tRNA pseudouridine | cytosol | 5.4.99.12 | - | -
rxn06328: alpha-L-fucoside fucohydrolase | H2O + alpha-L-Fucoside => Alcohol + L-Fucose | cytosol | 3.2.1.51 | - | -
rxn06381: ADP-D-ribosyl-[dinitrogen reductase] ADPribosylhydrolase | H2O + ADP-D-ribosyl-[dinitrogen reductase] <=> ADP-D-ribose + [Dinitrogen reductase] | cytosol | 3.2.2.24 | - | -
rxn06394 | H2O + GM3 => Neu5Ac + LacCer | cytosol | 3.2.1.18 | - | -
rxn06485: tRNA-guanine:queuine tRNA-ribosyltransferase | Base Q + tRNA guanine => H+ + Guanine + tRNA queuine | cytosol | 2.4.2.29 | - | -
rxn06489: Monoamide of a dicarboxylic acid amidohydrolase | H2O + Monoamide of a dicarboxylic acid => NH3 + Dicarboxylate | cytosol | 3.5.1.3 | - | -
rxn06500: (S)-2-haloacid halidohydrolase | H2O + (S)-2-Haloacid <=> 2 H+ + Halide + (R)-2-Hydroxyacid | cytosol | 3.8.1.2, 3.8.1.10 | - | -
rxn06525: NADH:protein-disulfide oxidoreductase | NAD + Protein dithiol => NADH + H+ + Protein disulfide | cytosol | 1.8.1.8 | - | -
rxn06526: NADPH:protein-disulfide oxidoreductase | NADP + Protein dithiol <=> NADPH + H+ + Protein disulfide | cytosol | 1.8.1.8 | - | -
rxn06584: S-(2-Hydroxyacyl)glutathione hydrolase | H2O + S-(2-Hydroxyacyl)glutathione => GSH + 2-Hydroxy carboxylate | cytosol | 3.1.2.6 | - | -
rxn06608: (5-Glutamyl)-peptide:amino-acid 5-glutamyltransferase | H+ + Amino acid + (5-L-Glutamyl)-peptide <=> Peptide + 5-L-Glutamyl amino acid | cytosol | 2.3.2.2 | - | -
rxn06817: (5-Glutamyl)-peptide:amino-acid 5-glutamyltransferase | H+ + Se-Methylselenocysteine + (5-L-Glutamyl)-peptide <=> 5-L-Glutamyl-Se-methylselenocysteine + Peptide | cytosol | 2.3.2.2 | - | -
rxn06624: Aminoacyl-tRNA aminoacylhydrolase | H2O + N-Substituted aminoacyl-tRNA => H+ + tRNA + N-Substituted amino acid | cytosol | 3.1.1.29 | - | -
rxn06672: biotin-carboxyl-carrier-protein:carbon-dioxide ligase (ADP-forming) | ATP + H2CO3 + Holo-[carboxylase] <=> ADP + Phosphate + H+ + Carboxybiotin-carboxyl-carrier protein | cytosol | 6.3.4.14 | - | -
rxn06701: Digalactosyl-diacylglycerol galactohydrolase | H2O + DGDG => Galactose + MGDG | cytosol | 3.2.1.22 | - | -
rxn06726: Biotin:apo-[acetyl-CoA:carbondioxide ligase (ADP-forming)] ligase | ATP + H+ + BIOT + Apo-[acetyl-CoA carboxylase] => PPi + AMP + Holo-[acetyl-CoA carboxylase] | cytosol | 6.3.4.15 | - | -
rxn06760 | H2O + GD1a => Neu5Ac + GM1 | cytosol | 3.2.1.18 | - | -
rxn06751: D-Galactosyl-N-acetyl-D-galactosaminyl-(N-acetylneuraminyl)-D- | H2O + GM1 => Galactose + GM2 | cytosol | 3.2.1.23 | - | -
rxn06752 | H2O + GM2 => Neu5Ac + GA2 | cytosol | 3.2.1.18 | - | -
rxn06768: Formate acetyltransferase-glycine | S-Adenosyl-L-methionine + Dihydroflavodoxin + [Formate C-acetyltransferase]-glycine <=> L-Methionine + 5'-Deoxyadenosine + Flavodoxin semiquinone + [Formate C-acetyltransferase]-glycin-2-yl radical | cytosol | 1.97.1.4 | - | -
rxn06823: Cyanoglycoside glucohydrolase | H2O + Cyanoglycoside => D-Glucose + Cyanohydrin | cytosol | 3.2.1.21 | - | -
rxn06869: UDP-glucose:1,2-diacyl-3-O-(alpha-D-glucopyranosyl)-sn-glycerol | UDP-glucose + 1,2-Diacyl-3-O-(alpha-D-glucopyranosyl)-sn-glycerol <=> UDP + Glcalpha1->2Glcalpha1->3acyl2Gro | cytosol | 2.4.1.208 | - | -
rxn06889 | cis-3-Chloro-2-propene-1-ol => 2 H+ + cis-3-Chloroallyl aldehyde | cytosol | 1.1.1.1 | - | -
rxn06947: Formyl-L-methionyl peptide amidohydrolase | H2O + Formyl-L-methionyl peptide <=> Formate + H+ + Methionyl peptide | cytosol | 3.5.1.88 | - | -
rxn06958: rubredoxin:superoxide oxidoreductase | 2 H+ + O2- + Reduced rubredoxin <=> H2O2 + Oxidized rubredoxin | cytosol | 1.15.1.2 | - | -
rxn07056 | H2O + Amide => NH3 + Carboxylic acid | cytosol | 3.5.1.1, 3.5.1.2, 3.5.1.3, 3.5.1.4, 3.5.1.5, 3.5.1.6, 3.5.1.12, 3.5.1.19, 3.5.1.20, 3.5.1.29, 3.5.1.30, 3.5.1.35, 3.5.1.38, 3.5.1.42, 3.5.1.43, 3.5.1.44 | - | -
rxn07059 | NH3 + Amide => H2O + H+ + Amidines | cytosol | 3.5.3.5, 3.5.3.6, 3.5.3.9, 3.5.3.12, 3.5.3.13 | - | -
rxn07251: NADH:quinone oxidoreductase | NADH + H+ + Chinone => NAD + Quinol | cytosol | 1.6.5.2 | - | -
rxn07581: protein N6-(octanoyl)lysine:sulfur sulfurtransferase | 2 S-Adenosyl-L-methionine + 2 H2S + Protein N6-(octanoyl)lysine => 2 L-Methionine + 2 5'-Deoxyadenosine + Protein N6-(lipoyl)lysine | cytosol | 2.8.1.8 | - | -
rxn07846 | 2 GTP <=> 2 PPi + cdiGMP | cytosol | 4.6.1.- | - | -
rxn07994: 3-oxoacyl-[acyl-carrier-protein] reductase (n-C4:0) | NADPH + H+ + Acetoacetyl-ACP => NADP + (R)-3-Hydroxyacyl-[acyl-carrier protein] | cytosol | 1.1.1.100 | - | -
rxn07997: 3-oxoacyl-[acyl-carrier-protein] synthase (n-C12:1) | H+ + Malonyl-acyl-carrierprotein- + cis-dec-3-enoyl-[acyl-carrier protein] => CO2 + ACP + 3-oxo-cis-dodec-5-enoyl-[acyl-carrier protein] | cytosol | 2.3.1.41 | - | -
rxn08085: 1-tetradec-7-enoyl-sn-glycerol 3-phosphate O-acyltransferase (n-C14:1) | Tetradecenoyl-ACP + 1-tetradec-7-enoyl-sn-glycerol 3-phosphate <=> ACP + 1,2-ditetradec-7-enoyl-sn-glycerol 3-phosphate | cytosol | 2.3.1.51 | - | -
rxn08089: 1-octadec-7-enoyl-sn-glycerol 3-phosphate O-acyltransferase (n-C18:1) | Octadecenoyl-ACP + 1-octadec-11-enoyl-sn-glycerol 3-phosphate <=> ACP + 1,2-dioctadec-11-enoyl-sn-glycerol 3-phosphate | cytosol | 2.3.1.51 | - | -
rxn13666: b-ketoacyl synthetase (Iso-C13:0) | 6 NADPH + 9 H+ + 3 Malonyl-acyl-carrierprotein- + Iso-C7:0 ACP <=> 3 H2O + 6 NADP + 3 CO2 + 3 ACP + Iso-C13:0 ACP | cytosol | 2.3.1.41 | - | -
rxn13667: b-ketoacyl synthetase (Iso-C14:0) | 8 NADPH + 12 H+ + 4 Malonyl-acyl-carrierprotein- + Iso-C6:0 ACP <=> 4 H2O + 8 NADP + 4 CO2 + 4 ACP + Iso-C14:0 ACP | cytosol | 2.3.1.41 | - | -
rxn13668: b-ketoacyl synthetase (Iso-C15:0) | 8 NADPH + 12 H+ + 4 Malonyl-acyl-carrierprotein- + Iso-C7:0 ACP <=> 4 H2O + 8 NADP + 4 CO2 + 4 ACP + iso-C15:0 ACP | cytosol | 2.3.1.41 | - | -
rxn13669: b-ketoacyl synthetase (C15:0) | 10 NADPH + 15 H+ + 5 Malonyl-acyl-carrierprotein- + Fatty Acid (n-C5:0 ACP) <=> 5 H2O + 10 NADP + 5 CO2 + 5 ACP + pentadecanoyl-ACP (n-C15:0ACP) | cytosol | 2.3.1.41 | - | -
rxn13671: b-ketoacyl synthetase (Iso-C16:0) | 10 NADPH + 15 H+ + 5 Malonyl-acyl-carrierprotein- + Iso-C6:0 ACP <=> 5 H2O + 10 NADP + 5 CO2 + 5 ACP + Iso-C16:0 ACP | cytosol | 2.3.1.41 | - | -
rxn13672: b-ketoacyl synthetase (Iso-C17:0) | 10 NADPH + 15 H+ + 5 Malonyl-acyl-carrierprotein- + Iso-C7:0 ACP <=> 5 H2O + 10 NADP + 5 CO2 + 5 ACP + Iso-C17:0 ACP | cytosol | 2.3.1.41 | - | -
rxn13673: b-ketoacyl synthetase (C17:0) | 12 NADPH + 18 H+ + 6 Malonyl-acyl-carrierprotein- + Fatty Acid (n-C5:0 ACP) <=> 6 H2O + 12 NADP + 6 CO2 + 6 ACP + heptadecanoyl-ACP (n-C17:0ACP) | cytosol | 2.3.1.41 | - | -
rxn07987: 3-oxoacyl-[acyl-carrier-protein] reductase (n-C12:1) | NADPH + H+ + 3-oxo-cis-dodec-5-enoyl-[acyl-carrier protein] => NADP + (R)-3-hydroxy-cis-dodec-5-enoyl-[acyl-carrier protein] | cytosol | 1.1.1.100 | - | -
rxn08001: 3-oxoacyl-[acyl-carrier-protein] synthase (n-C18:0) | H+ + Malonyl-acyl-carrierprotein- + Palmitoyl-ACP => CO2 + ACP + 3-Oxooctadecanoyl-[acyl-carrier protein] | cytosol | 2.3.1.41 | - | -
rxn07992: 3-oxoacyl-[acyl-carrier-protein] reductase (n-C18:0) | NADPH + H+ + 3-Oxooctadecanoyl-[acyl-carrier protein] => NADP + R-3-Hydroxyoctadecanoyl-acyl-carrierprotein- | cytosol | 1.1.1.100 | - | -
rxn08083: 1-tetradecanoyl-sn-glycerol 3-phosphate O-acyltransferase (n-C12:0) | Dodecanoyl-ACP + 1-dodecanoyl-sn-glycerol 3-phosphate => ACP + 1,2-didodecanoyl-sn-glycerol 3-phosphate | cytosol | 2.3.1.51 | - | -
rxn08084: 1-tetradecanoyl-sn-glycerol 3-phosphate O-acyltransferase (n-C14:0) | Myristoyl-ACP + 1-tetradecanoyl-sn-glycerol 3-phosphate => ACP + 1,2-ditetradecanoyl-sn-glycerol 3-phosphate | cytosol | 2.3.1.51 | - | -
rxn08086: 1-hexadecanoyl-sn-glycerol 3-phosphate O-acyltransferase (n-C16:0) | Palmitoyl-ACP + 1-hexadecanoyl-sn-glycerol 3-phosphate => ACP + 1,2-dihexadecanoyl-sn-glycerol 3-phosphate | cytosol | 2.3.1.51 | - | -
rxn08294: diacylglycerol kinase (n-C12:0) | ATP + 1,2-Diacyl-sn-glycerol didodecanoyl => ADP + 1,2-didodecanoyl-sn-glycerol 3-phosphate | cytosol | 2.7.1.107 | - | -
rxn08295: diacylglycerol kinase (n-C14:0) | ATP + 1,2-Diacyl-sn-glycerol ditetradecanoyl => ADP + 1,2-ditetradecanoyl-sn-glycerol 3-phosphate | cytosol | 2.7.1.107 | - | -
rxn08296: diacylglycerol kinase (n-C14:1) | ATP + 1,2-Diacyl-sn-glycerol ditetradec-7-enoyl => ADP + 1,2-ditetradec-7-enoyl-sn-glycerol 3-phosphate | cytosol | 2.7.1.107 | - | -
rxn08297: diacylglycerol kinase (n-C16:0) | ATP + 1,2-Diacyl-sn-glycerol dihexadecanoyl => ADP + 1,2-dihexadecanoyl-sn-glycerol 3-phosphate | cytosol | 2.7.1.107 | - | -
rxn08298: diacylglycerol kinase (n-C16:1) | ATP + 1,2-Diacyl-sn-glycerol dihexadec-9-enoyl => ADP + 1,2-dihexadec-9-enoyl-sn-glycerol 3-phosphate | cytosol | 2.7.1.107 | - | -